Organism: Calamus simplicifolius
Source: MapMan bin assignment (PLAZA 5.0)

Genes assigned to this bin (3):
- CALSI_Maker00022851
- CALSI_Maker00026086
- CALSI_Maker00027667

MapMan bin: Carbohydrate metabolism > oligosaccharide metabolism > raffinose alpha-galactosidase
Identifier: 3.4.4
Parent bin: Carbohydrate metabolism > oligosaccharide metabolism
